L-tryptophan biosynthesis in Pseudooceanicola spongiae

Class: Amino-acid biosynthesis. Proteins placed by automatic annotation (unreviewed entries).

Sub-pathway: L-tryptophan from chorismate
Step 1 of 5: anthranilate synthase (EC 4.1.3.27). Genes: F3W81_08825 (A0A7L9WMF3)
  chorismate + L-glutamine = anthranilate + pyruvate + L-glutamate + H(+) [RHEA:21732]
Step 2 of 5: anthranilate phosphoribosyltransferase (EC 2.4.2.18). Genes: trpD (F3W81_02930, A0A7L9WKF6)
  N-(5-phospho-beta-D-ribosyl)anthranilate + diphosphate = 5-phospho-alpha-D-ribose 1-diphosphate + anthranilate [RHEA:11768]
Step 3 of 5: phosphoribosylanthranilate isomerase (EC 5.3.1.24). Genes: trpF (F3W81_11775, A0A7L9WMJ0)
  N-(5-phospho-beta-D-ribosyl)anthranilate = 1-(2-carboxyphenylamino)-1-deoxy-D-ribulose 5-phosphate [RHEA:21540]
Step 4 of 5: indole-3-glycerol-phosphate synthase (EC 4.1.1.48). Genes: trpC (F3W81_02920, A0A7L9WJ46)
  1-(2-carboxyphenylamino)-1-deoxy-D-ribulose 5-phosphate + H(+) = (1S,2R)-1-C-(indol-3-yl)glycerol 3-phosphate + CO2 + H2O [RHEA:23476]
Step 5 of 5: tryptophan synthase (EC 4.2.1.20). Genes: trpA (F3W81_11725, A0A7L9WMI1), trpB (F3W81_11765, A0A7L9WP01)
  (1S,2R)-1-C-(indol-3-yl)glycerol 3-phosphate + L-serine = D-glyceraldehyde 3-phosphate + L-tryptophan + H2O [RHEA:10532]
